Organism: Rattus norvegicus (translated from human by orthology)
Evidence: text mining, prediction, high-throughput screens or automatic expansion of pathway diagrams; not curated as such by hand

Text-mined or predicted regulation:
1. Transcription factors without a cited paper, each regulates transcription of [this gene product]: A0A8I5ZMQ8, Tfap2c [PAZAR, DoRothEA confidence D]; A0A8I6AEB9 [ReMap, DoRothEA confidence D]; Foxa1 [ARACNe-GTEx, JASPAR, PAZAR, DoRothEA confidence B]

Target: Nrg4
Identifier: F1M0L6